Pathway: Polyketide sugar unit biosynthesis - Pseudomonas gorinensis
KEGG pathway psk00523
Organism: Pseudomonas gorinensis (Prokaryotes > Bacteria > other Gammaproteobacteria > Pseudomonas)
Derived from the reference map by orthology, which does not show that the pathway is active here.
Class: Metabolism > Metabolism of terpenoids and polyketides

[dTDP-L-Rha biosynthesis, Glc-1P => dTDP-L-Rha (module M00793, complete in this genome)]
Step 1: D-Glucose 1-phosphate => dTDP-glucose. dTTP + D-Glucose 1-phosphate <=> Diphosphate + dTDP-glucose (R02328, EC 2.7.7.24). Catalysed by glucose-1-phosphate thymidylyltransferase: U771_01700.
Step 2: dTDP-glucose => dTDP-4-oxo-6-deoxy-D-glucose. dTDP-glucose <=> dTDP-4-oxo-6-deoxy-D-glucose + H2O (R06513, EC 4.2.1.46). Catalysed by dTDP-glucose 4,6-dehydratase: U771_01705.
Step 3: dTDP-4-oxo-6-deoxy-D-glucose <=> dTDP-4-dehydro-beta-L-rhamnose (R06514, EC 5.1.3.13). Catalysed by dTDP-4-dehydrorhamnose 3,5-epimerase: U771_01695.
Step 4: dTDP-4-dehydro-beta-L-rhamnose => dTDP-L-rhamnose. dTDP-L-rhamnose + NADP+ <=> dTDP-4-dehydro-beta-L-rhamnose + NADPH + H+ (R02777, EC 1.1.1.133). Catalysed by dTDP-4-dehydrorhamnose reductase: U771_28335, U771_01690.

[Compounds on the reference map, across all species]
D-Glucose 1-phosphate; dTDP-4-dehydro-beta-L-rhamnose; dTDP-glucose; dTDP-6-deoxy-beta-L-talose; dTDP-L-rhamnose; dTDP-4-amino-4,6-dideoxy-D-glucose; dTDP-D-glucuronate; dTDP-3,4-dioxo-2,6-dideoxy-D-glucose; dTDP-D-fucose; dTDP-4-dimethylamino-4,6-dideoxy-5-C-methyl-D-allose; dTDP-4-oxo-5-C-methyl-L-rhamnose; dTDP-4-amino-4,6-dideoxy-5-C-methyl-D-allose; dTDP-4-oxo-6-deoxy-D-glucose; dTDP-3-oxo-6-deoxy-D-glucose; dTDP-3-oxo-4,6-dideoxy-D-glucose; dTDP-3-amino-3,4,6-trideoxy-D-glucose; dTDP-D-desosamine; dTDP-6-deoxy-D-allose; dTDP-3-methyl-4-oxo-2,6-dideoxy-L-allose; dTDP-L-mycarose; Maltol; dTDP-L-megosamine; dTDP-L-olivose; dTDP-L-oleandrose; dTDP-4-oxo-2,6-dideoxy-D-glucose; dTDP-3-amino-3,6-dideoxy-D-glucose; dTDP-4-oxo-6-deoxy-D-allose; dTDP-4-oxo-2,6-dideoxy-L-mannose; dTDP-4-oxo-2,6-dideoxy-D-allose; dTDP-D-mycaminose; dTDP-3-amino-2,3,6-trideoxy-4-keto-D-glucose; dTDP-5-dimethyl-L-lyxose; dTDP-3-oxo-2,6-dideoxy-D-glucose; dTDP-2,6-dideoxy-D-kanosamine; dTDP-D-angolosamine; dTDP-4-oxo-2,3,6-trideoxy-D-glucose; dTDP-4-amino-2,3,4,6-tetradeoxy-D-glucose; dTDP-D-forosamine; dTDP-3-methyl-4-oxo-2,6-dideoxy-D-glucose; dTDP-3-amino-3,6-dideoxy-alpha-D-galactopyranose; dTDP-3-dimethylamino-3,6-dideoxy-alpha-D-galactopyranose; dTDP-3-dehydro-6-deoxy-alpha-D-galactopyranose; dTDP-3-acetamido-3,6-dideoxy-alpha-D-galactopyranose; dTDP-alpha-D-fucofuranose; dTDP-3-O-methyl-4-oxo-2,6-dideoxy-L-mannose; dTDP-3-N,N-dimethylamino-2,3,6-trideoxy-4-keto-D-glucose; dTDP-3-N,N-dimethylamino-4-oxo-2,3,6-trideoxy-L-allose; dTDP-4-hydroxyamino-4,6-dideoxy-alpha-D-glucose; dTDP-4-deoxy-4-thio-alpha-D-digitoxose; dTDP-3-O-methyl-beta-L-rhamnose; dTDP-4-oxo-alpha-D-xylose; dTDP-4-oxo-2-deoxy-alpha-D-pentos-2-ene; dTDP-4-oxo-2-deoxy-beta-L-xylose; dTDP-4-amino-2,4-dideoxy-beta-L-xylose; dTDP-4-methylamino-2,4-dideoxy-beta-L-xylose; dTDP-4-ethylamino-3-O-methyl-2,4-dideoxy-L-threo-pentopyranose; dTDP-3-methyl-4-oxo-alpha-D-ribopyranose; dTDP-madurosamine

[Modules complete in this genome]
* dTDP-L-Rha biosynthesis, Glc-1P => dTDP-L-Rha (M00793)

[Related pathways]
* Novobiocin biosynthesis; Amino sugar and nucleotide sugar metabolism; Streptomycin biosynthesis
